# DNA replication - Pendulispora brunnea
KEGG pathway pbru03030
Organism: Pendulispora brunnea (Prokaryotes > Bacteria > Myxococcota > Pendulispora)
Projected from a reference pathway through KEGG orthologs, so not all of it need apply to this organism.
Only part of this genome's gene assignments is listed here.
Class: Genetic Information Processing > Replication and repair

A complex network of interacting proteins and enzymes is required for DNA replication. Generally, DNA replication follows a multistep enzymatic pathway. At the DNA replication fork, a DNA helicase (DnaB or MCM complex) precedes the DNA synthetic machinery and unwinds the duplex parental DNA in cooperation with the SSB or RPA. On the leading strand, replication occurs continuously in a 5 to 3 direction, whereas on the lagging strand, DNA replication occurs discontinuously by synthesis and joining of short Okazaki fragments. In prokaryotes, the leading strand replication apparatus consists of a DNA polymerase (pol III core), a sliding clamp (beta), and a clamp loader (gamma delta complex). The DNA primase (DnaG) is needed to form RNA primers. Normally, during replication of the lagging-strand DNA template, an RNA primer is removed either by an RNase H or by the 5 to 3 exonuclease activity of DNA pol I, and the DNA ligase joins the Okazaki fragments. In eukaryotes, three DNA polymerases (alpha, delta, and epsilon) have been identified. DNA primase forms a permanent complex with DNA polymerase alpha. PCNA and RFC function as a clamp and a clamp loader. FEN 1 and RNase H1 remove the RNA from the Okazaki fragments and DNA ligase I joins the DNA.

Genes:
- ligA (LZC95_25665): DNA ligase (NAD+) [K01972; EC 6.5.1.2]
- ligA (LZC95_46280): DNA ligase (NAD+) [K01972; EC 6.5.1.2]
- dnaG (LZC95_18590): DNA primase [K02316; EC 2.7.7.101]
- polA (LZC95_13130): DNA polymerase I [K02335; EC 2.7.7.7]
- dnaE (LZC95_22900): DNA polymerase III subunit alpha [K02337; EC 2.7.7.7]
- dnaN (LZC95_47095): DNA polymerase III subunit beta [K02338; EC 2.7.7.7]
- holA (LZC95_39185): DNA polymerase III subunit delta [K02340; EC 2.7.7.7]
- dnaX (LZC95_16560): DNA polymerase III subunit gamma/tau [K02343; EC 2.7.7.7]
- ssb (LZC95_25110): single-strand DNA-binding protein [K03111]
